Chorismate biosynthesis in Methylobrevis pamukkalensis

Class: Metabolic intermediate biosynthesis. Proteins placed by automatic annotation (unreviewed entries).

Sub-pathway: chorismate from D-erythrose 4-phosphate and phosphoenolpyruvate
Step 3 of 7: 3-dehydroquinate dehydratase (EC 4.2.1.10). Genes: aroQ (A6302_04334, A0A1E3GWE2)
  3-dehydroquinate = 3-dehydroshikimate + H2O [RHEA:21096]
Step 4 of 7: shikimate dehydrogenase (NADP(+)) (EC 1.1.1.25). Genes: aroE (A6302_00535, A0A1E3H9G6)
  shikimate + NADP(+) = 3-dehydroshikimate + NADPH + H(+) [RHEA:17737]
Step 5 of 7: shikimate kinase (EC 2.7.1.71). Genes: aroK (A6302_03672, A0A1E3GY95)
  shikimate + ATP = 3-phosphoshikimate + ADP + H(+) [RHEA:13121]
Step 7 of 7: chorismate synthase (EC 4.2.3.5). Genes: aroC (A6302_01728, A0A1E3H585)
  5-O-(1-carboxyvinyl)-3-phosphoshikimate = chorismate + phosphate [RHEA:21020]
